L-methionine biosynthesis via salvage pathway in Methylorubrum salsuginis

Class: Amino-acid biosynthesis. Proteins placed by automatic annotation (unreviewed entries).

Sub-pathway: S-methyl-5-thio-alpha-D-ribose 1-phosphate from S-methyl-5'-thioadenosine (phosphorylase route)
Step 1 of 1: S-methyl-5'-thioadenosine phosphorylase (EC 2.4.2.28). Genes: mtnP (SAMN04488125_103247, A0A1I4BKA4)
  S-methyl-5'-thioadenosine + phosphate = 5-(methylsulfanyl)-alpha-D-ribose 1-phosphate + adenine [RHEA:11852]

Sub-pathway: L-methionine from S-methyl-5-thio-alpha-D-ribose 1-phosphate
Step 1 of 6: S-methyl-5-thioribose-1-phosphate isomerase (EC 5.3.1.23). Genes: mtnA (SAMN04488125_116116, A0A1I4I7U7)
  5-(methylsulfanyl)-alpha-D-ribose 1-phosphate = 5-(methylsulfanyl)-D-ribulose 1-phosphate [RHEA:19989]
  5-deoxy-alpha-D-ribose 1-phosphate = 5-deoxy-D-ribulose 1-phosphate [RHEA:61296]
